Lysosome Vesicle Biogenesis

Organism: Plasmodium falciparum
Source: Reactome R-PFA-432720

Inferred computationally, by protein orthology, from the curated human pathway; names of forms and residue numbers follow that pathway's proteins.

Part of: trans-Golgi Network Vesicle Budding

Steps:

Reaction 1: AP4 transports APP from trans-Golgi network to endosome lumen
Inputs: AP4:APP [trans-Golgi network membrane]
Outputs: AP4:APP [endosome lumen]
Catalysed by: AP4:APP [trans-Golgi network membrane], transmembrane protein transporter activity (active unit: AP4M1 (PF3D7_1119500))
Where:
  AP4:APP = complex of Ghost homologue of APP(18-770), AP4
  AP4 = complex of AP4E1 (PF3D7_0904100), AP4B1 (PF3D7_0730200), AP4M1 (PF3D7_1119500), AP4S1 (PF3D7_0423100)
PMID: 20230749

Members (4): PF3D7_0423100, PF3D7_0730200, PF3D7_0904100, PF3D7_1119500